Heme O biosynthesis in Kineococcus rhizosphaerae

Class: Porphyrin-containing compound metabolism. Proteins placed by automatic annotation (unreviewed entries).

Sub-pathway: heme O from protoheme
Step 1 of 1: heme o synthase (EC 2.5.1.141). Genes: ctaB (CLV37_101261, A0A2T0RA26)
  heme b + (2E,6E)-farnesyl diphosphate + H2O = Fe(II)-heme o + diphosphate [RHEA:28070]
